Pathway: Peptidoglycan biosynthesis - Flavobacterium acetivorans
KEGG pathway fav00550
Organism: Flavobacterium acetivorans (Prokaryotes > Bacteria > Bacteroidota > Flavobacterium)
Genes are placed on KEGG's reference pathway by orthology. The organism may not use every step.
Only part of this genome's gene assignments is listed here.
Class: Metabolism > Glycan biosynthesis and metabolism

Peptidoglycan is a macromolecule made of long aminosugar strands cross-linked by short peptides. It forms the cell wall in bacteria surrounding the cytoplasmic membrane. The glycan strands are typically comprised of repeating N-acetylglucosamine (GlcNAc) and N-acetylmuramic acid (MurNAc) disaccharides. Each MurNAc is linked to a peptide of three to five amino acid residues. Disaccharide subunits are first assembled on the cytoplasmic side of the bacterial membrane on a polyisoprenoid anchor (lipid I and II). Polymerization of disaccharide subunits by transglycosylases and cross-linking of glycan strands by transpeptidases occur on the other side of the membrane. Bacterial cell wall biosynthesis inhibitors form a major class of antibiotics.

## Reactions
* UDP-N-acetyl-alpha-D-glucosamine => UDP-N-acetyl-3-(1-carboxyvinyl)-D-glucosamine. Phosphoenolpyruvate + UDP-N-acetyl-alpha-D-glucosamine <=> UDP-N-acetyl-3-(1-carboxyvinyl)-D-glucosamine + Orthophosphate (R00660, EC 2.5.1.7). Catalysed by UDP-N-acetylglucosamine 1-carboxyvinyltransferase: murA (LNP19_00685).
* UDP-N-acetyl-3-(1-carboxyvinyl)-D-glucosamine => UDP-N-acetylmuramate. UDP-N-acetylmuramate + NAD+ <=> UDP-N-acetyl-3-(1-carboxyvinyl)-D-glucosamine + NADH + H+ (R03191, EC 1.3.1.98). Catalysed by UDP-N-acetylmuramate dehydrogenase: murB (LNP19_00890).
* UDP-N-acetylmuramate => UDP-N-acetylmuramoyl-L-alanine. ATP + UDP-N-acetylmuramate + L-Alanine <=> ADP + Orthophosphate + UDP-N-acetylmuramoyl-L-alanine (R03193, EC 6.3.2.8). Catalysed by UDP-N-acetylmuramate--alanine ligase: murC (LNP19_06880).
* UDP-N-acetylmuramoyl-L-alanine => UDP-N-acetylmuramoyl-L-alanyl-D-glutamate. ATP + UDP-N-acetylmuramoyl-L-alanine + D-Glutamate <=> ADP + Orthophosphate + UDP-N-acetylmuramoyl-L-alanyl-D-glutamate (R02783, EC 6.3.2.9). Catalysed by UDP-N-acetylmuramoylalanine--D-glutamate ligase: murD (LNP19_06865).
* UDP-N-acetylmuramoyl-L-alanyl-gamma-D-glutamyl-L-lysine + D-Alanyl-D-alanine => UDPMurNAc(oyl-L-Ala-D-gamma-Glu-L-Lys-D-Ala-D-Ala). ATP + UDP-N-acetylmuramoyl-L-alanyl-gamma-D-glutamyl-L-lysine + D-Alanyl-D-alanine <=> ADP + Orthophosphate + UDPMurNAc(oyl-L-Ala-D-gamma-Glu-L-Lys-D-Ala-D-Ala) (R04573, EC 6.3.2.10). Catalysed by UDP-N-acetylmuramoyl-tripeptide--D-alanyl-D-alanine ligase: murF (LNP19_02230).
* UDPMurNAc(oyl-L-Ala-D-gamma-Glu-L-Lys-D-Ala-D-Ala) + di-trans,poly-cis-Undecaprenyl phosphate => MurAc(oyl-L-Ala-D-gamma-Glu-L-Lys-D-Ala-D-Ala)-diphospho-undecaprenol. UDPMurNAc(oyl-L-Ala-D-gamma-Glu-L-Lys-D-Ala-D-Ala) + di-trans,poly-cis-Undecaprenyl phosphate <=> UMP + MurAc(oyl-L-Ala-D-gamma-Glu-L-Lys-D-Ala-D-Ala)-diphospho-undecaprenol (R05629, EC 2.7.8.13). Catalysed by phospho-N-acetylmuramoyl-pentapeptide-transferase: mraY (LNP19_06860).
* MurAc(oyl-L-Ala-D-gamma-Glu-L-Lys-D-Ala-D-Ala)-diphospho-undecaprenol => Undecaprenyl-diphospho-N-acetylmuramoyl-(N-acetylglucosamine)-L-alanyl-gamma-D-glutamyl-L-lysyl-D-alanyl-D-alanine. MurAc(oyl-L-Ala-D-gamma-Glu-L-Lys-D-Ala-D-Ala)-diphospho-undecaprenol + UDP-N-acetyl-alpha-D-glucosamine <=> Undecaprenyl-diphospho-N-acetylmuramoyl-(N-acetylglucosamine)-L-alanyl-gamma-D-glutamyl-L-lysyl-D-alanyl-D-alanine + UDP (R05662, EC 2.4.1.227). Catalysed by UDP-N-acetylglucosamine--N-acetylmuramyl-(pentapeptide) pyrophosphoryl-undecaprenol N-acetylglucosamine transferase: murG (LNP19_06875).
* UDP-N-acetylmuramoyl-L-alanyl-gamma-D-glutamyl-meso-2,6-diaminopimelate + D-Alanyl-D-alanine => UDP-N-acetylmuramoyl-L-alanyl-D-glutamyl-6-carboxy-L-lysyl-D-alanyl-D-alanine. ATP + UDP-N-acetylmuramoyl-L-alanyl-gamma-D-glutamyl-meso-2,6-diaminopimelate + D-Alanyl-D-alanine <=> ADP + Orthophosphate + UDP-N-acetylmuramoyl-L-alanyl-D-glutamyl-6-carboxy-L-lysyl-D-alanyl-D-alanine (R04617, EC 6.3.2.10). Catalysed by UDP-N-acetylmuramoyl-tripeptide--D-alanyl-D-alanine ligase: murF.
* UDP-N-acetylmuramoyl-L-alanyl-D-glutamyl-6-carboxy-L-lysyl-D-alanyl-D-alanine + di-trans,poly-cis-Undecaprenyl phosphate => Undecaprenyl-diphospho-N-acetylmuramoyl-L-alanyl-D-glutamyl-meso-2,6-diaminopimeloyl-D-alanyl-D-alanine. UDP-N-acetylmuramoyl-L-alanyl-D-glutamyl-6-carboxy-L-lysyl-D-alanyl-D-alanine + di-trans,poly-cis-Undecaprenyl phosphate <=> UMP + Undecaprenyl-diphospho-N-acetylmuramoyl-L-alanyl-D-glutamyl-meso-2,6-diaminopimeloyl-D-alanyl-D-alanine (R05630, EC 2.7.8.13). Catalysed by phospho-N-acetylmuramoyl-pentapeptide-transferase: mraY.
* Undecaprenyl-diphospho-N-acetylmuramoyl-L-alanyl-D-glutamyl-meso-2,6-diaminopimeloyl-D-alanyl-D-alanine => Undecaprenyl-diphospho-N-acetylmuramoyl-(N-acetylglucosamine)-L-alanyl-D-glutamyl-meso-2,6-diaminopimeloyl-D-alanyl-D-alanine. Undecaprenyl-diphospho-N-acetylmuramoyl-L-alanyl-D-glutamyl-meso-2,6-diaminopimeloyl-D-alanyl-D-alanine + UDP-N-acetyl-alpha-D-glucosamine <=> Undecaprenyl-diphospho-N-acetylmuramoyl-(N-acetylglucosamine)-L-alanyl-D-glutamyl-meso-2,6-diaminopimeloyl-D-alanyl-D-alanine + UDP (R05032, EC 2.4.1.227). Catalysed by UDP-N-acetylglucosamine--N-acetylmuramyl-(pentapeptide) pyrophosphoryl-undecaprenol N-acetylglucosamine transferase: murG.
* UDP-N-acetyl-3-(1-carboxyvinyl)-D-glucosamine => UDP-N-acetylmuramate. UDP-N-acetylmuramate + NADP+ <=> UDP-N-acetyl-3-(1-carboxyvinyl)-D-glucosamine + NADPH + H+ (R03192, EC 1.3.1.98). Catalysed by UDP-N-acetylmuramate dehydrogenase: murB.

## Other genes on the map
* LNP19_06850: transpeptidase family protein [K03587; EC 3.4.16.4]
* mtgA (LNP19_03130): peptidoglycan glycosyltransferase [K03814; EC 2.4.99.28]
* mrdA (LNP19_02705): penicillin-binding protein 2 [K05515; EC 3.4.16.4]
* rodA (LNP19_02710): peptidoglycan glycosyltransferase [K05837; EC 2.4.99.28]
